Dafachronic acid biosynthesis in Tigriopus californicus

Class: Steroid hormone biosynthesis. Proteins placed by automatic annotation (unreviewed entries).

Member: cholesterol 7-desaturase (EC 1.14.19.21). Genes: TCAL_04641 (A0A553NFP5)
  cholesterol + NADPH + O2 + H(+) = 7-dehydrocholesterol + NADP(+) + 2 H2O [RHEA:45024]
  cholesterol + NADH + O2 + H(+) = 7-dehydrocholesterol + NAD(+) + 2 H2O [RHEA:51644]
